Organism: Buceros rhinoceros silvestris. Proteins placed by automatic annotation (unreviewed entries).

Member. Genes: N320_06698 (A0A091HGP7)
  1D-myo-inositol 3,4-bisphosphate + H2O = 1D-myo-inositol 3-phosphate + phosphate [RHEA:43388]
  1D-myo-inositol 1,3,4-trisphosphate + H2O = 1D-myo-inositol 1,3-bisphosphate + phosphate [RHEA:43392]

Pathway: phosphatidylinositol signaling pathway (signal transduction) in Buceros rhinoceros silvestris.
